One subsystem of EMBL GEMs Oceanospirillum maris DSM 6286, a genome-scale metabolic model of Oceanospirillum maris DSM 6286: 25 reactions and 17 genes.
The model file names no subsystems; reactions are grouped by the subsystem or pathway that their identifiers have in BiGG, VMH, KEGG or MetaCyc, so a group may be only a fragment of its pathway.

- H2O + Three disacharide linked murein units (tetrapeptide crosslinked tetrapeptide (A2pm->D-ala) & tetrapeptide corsslinked tetrapeptide (A2pm->D-ala)) (middle of chain) => Three disacharide linked murein units (tetrapeptide crosslinked tetrapeptide (A2pm->D-ala), one uncrosslinked tetrapaptide) (middle of chain) in the periplasm. Murein D,D-endopeptidase (murein4px4px4p) (periplasm), no gene assigned.
- Three disacharide linked murein units (tetrapeptide crosslinked tetrapeptide (A2pm->D-ala), one uncrosslinked tetrapaptide) (middle of chain) => N-Acetyl-D-glucosamine(anhydrous)N-Acetylmuramyl-tetrapeptide + Two disacharide linked murein units, tetrapeptide corsslinked tetrapeptide (A2pm->D-ala) (middle of chain) in the periplasm. Murein lytic transglycosylase (murein4px4p4p) (periplasm), encoded by WP_036590833.1 or WP_036591531.1 or WP_051206111.1 or WP_051206185.1 or WP_084632113.1 or WP_084632253.1.
- N-Acetyl-D-glucosamine(anhydrous)N-Acetylmuramyl-tetrapeptide + H2O => L-alanine-D-glutamate-meso-2,6-diaminoheptanedioate-D-alanine + N-Acetyl-D-glucosamine(anhydrous)N-Acetylmuramic acid in the periplasm. N-Acetyl-D-glucosamine(anhydrous)N-Acetylmuramyl-tetrapeptide amidase (periplasm), encoded by WP_084632036.1.
- N-Acetyl-D-glucosamine(anhydrous)N-Acetylmuramic acid [periplasm] + H+ [periplasm] => N-Acetyl-D-glucosamine(anhydrous)N-Acetylmuramic acid [cytosol] + H+ [cytosol]. GlcNAc-anhMurNAc transport in via proton symport (periplasm), encoded by WP_084632290.1.
- N-Acetyl-D-glucosamine(anhydrous)N-Acetylmuramic acid + H2O => N-Acetyl-D-glucosamine + 1,6-anhydrous-N-Acetylmuramate in the cytosol. N-Acetyl-D-glucosamine(anhydrous)N-Acetylmuramyl beta -1,4-N-acetylglucosaminidase, encoded by WP_036590358.1.
- N-Acetyl-D-glucosamine + ATP => N-Acetyl-D-glucosamine 6-phosphate + ADP + H+ in the cytosol. N-acetylglucosamine kinase (EC 2.7.1.59), no gene assigned.
- 1,6-anhydrous-N-Acetylmuramate + ATP + H2O => N-acetylmuramate 6-phosphate + ADP + H+ in the cytosol. 1,6-anhydrous-N-Acetylmuramate kinase, encoded by WP_028302915.1.
- N-Acetyl-D-glucosamine(anhydrous)N-Acetylmuramyl-tetrapeptide [periplasm] + H+ [periplasm] => N-Acetyl-D-glucosamine(anhydrous)N-Acetylmuramyl-tetrapeptide [cytosol] + H+ [cytosol]. GlcNAc-anhMurNAc tetrapeptide transport in via proton symport (periplasm), encoded by WP_084632290.1.
- N-Acetyl-D-glucosamine(anhydrous)N-Acetylmuramyl-tetrapeptide + H2O => L-alanine-D-glutamate-meso-2,6-diaminoheptanedioate-D-alanine + N-Acetyl-D-glucosamine(anhydrous)N-Acetylmuramic acid in the cytosol. N-Acetyl-D-glucosamine(anhydrous)N-Acetylmuramyl-tetrapeptide amidase, encoded by WP_028304660.1.
- L-alanine-D-glutamate-meso-2,6-diaminoheptanedioate-D-alanine + ATP + UDP-N-acetylmuramate => ADP + H+ + Phosphate + UDP-N-acetylmuramoyl-L-alanyl-D-gamma-glutamyl-meso-2,6-diaminopimelate-D-alanine in the cytosol. UDP-N-acetylmuramate:L-alanyl-gamma-D-glutamyl-meso-diaminopimelate-D-alanine ligase, encoded by WP_028304928.1.
- H2O + UDP-N-acetylmuramoyl-L-alanyl-D-gamma-glutamyl-meso-2,6-diaminopimelate-D-alanine => D-Alanine + UDP-N-acetylmuramoyl-L-alanyl-D-gamma-glutamyl-meso-2,6-diaminopimelate in the cytosol. UDP-N-acetylmuramoyl-L-alanyl-D-gamma-glutamyl-meso-2,6-diaminopimelate-D-alanine L,D-carboxypeptidase, no gene assigned.
- N-Acetyl-D-glucosamine(anhydrous)N-Acetylmuramyl-tetrapeptide + H2O => N-Acetyl-D-glucosamine + 1,6-anhydrous-N-Acetylmuramyl-tetrapeptide in the cytosol. N-Acetyl-D-glucosamine(anhydrous)N-Acetylmuramyl-tetrapeptide beta -1,4-N-acetylglucosaminidase, encoded by WP_036590358.1.
- 1,6-anhydrous-N-Acetylmuramyl-tetrapeptide + H2O => L-alanine-D-glutamate-meso-2,6-diaminoheptanedioate-D-alanine + 1,6-anhydrous-N-Acetylmuramate in the cytosol. Anhydrous-N-Acetylmuramyl-tetrapeptide amidase, encoded by WP_028304660.1.
- H2O + Two disacharide linked murein units, tetrapeptide corsslinked tetrapeptide (A2pm->D-ala) (middle of chain) => Two linked disacharide tetrapeptide murein units (uncrosslinked, middle of chain) in the periplasm. Murein D,D-endopeptidase (murein4px4p) (periplasm), no gene assigned.
- Two linked disacharide tetrapeptide murein units (uncrosslinked, middle of chain) => 2 N-Acetyl-D-glucosamine(anhydrous)N-Acetylmuramyl-tetrapeptide in the periplasm. Murein lytic transglycosylase (murein4p4p) (periplasm), encoded by WP_036590833.1 or WP_036591531.1 or WP_051206111.1 or WP_051206185.1 or WP_084632113.1 or WP_084632253.1.
- H2O + Two disacharide linked murein units, pentapeptide corsslinked tripeptide (A2pm->A2pm) (middle of chain) => Two linked disacharide pentapeptide and tripeptide murein units (uncrosslinked, middle of chain) in the periplasm. Murein L,D-endopeptidase (murein5px3p) (periplasm), encoded by WP_028304916.1 or WP_051205828.1 or WP_051206149.1 or WP_084632022.1 or WP_084632064.1.
- Two linked disacharide tetrapeptide and tripeptide murein units (uncrosslinked, middle of chain) => N-Acetyl-D-glucosamine(anhydrous)N-Acetylmuramyl-tripeptide + N-Acetyl-D-glucosamine(anhydrous)N-Acetylmuramyl-tetrapeptide in the periplasm. Murein lytic transglycosylase (murein4p3p) (periplasm), encoded by WP_036590833.1 or WP_036591531.1 or WP_051206111.1 or WP_051206185.1 or WP_084632113.1 or WP_084632253.1.
- N-Acetyl-D-glucosamine(anhydrous)N-Acetylmuramyl-tripeptide + H2O => L-alanine-D-glutamate-meso-2,6-diaminoheptanedioate + N-Acetyl-D-glucosamine(anhydrous)N-Acetylmuramic acid in the periplasm. N-Acetyl-D-glucosamine(anhydrous)N-Acetylmuramyl-tripeptide amidase (periplasm), encoded by WP_084632036.1.
- ATP [cytosol] + H2O [cytosol] + L-alanine-D-glutamate-meso-2,6-diaminoheptanedioate [periplasm] => L-alanine-D-glutamate-meso-2,6-diaminoheptanedioate [cytosol] + ADP [cytosol] + H+ [cytosol] + Phosphate [cytosol]. Tripeptide (LalaDgluMdap) transport via ABC system (periplasm), no gene assigned.
- L-alanine-D-glutamate-meso-2,6-diaminoheptanedioate + ATP + UDP-N-acetylmuramate => ADP + H+ + Phosphate + UDP-N-acetylmuramoyl-L-alanyl-D-gamma-glutamyl-meso-2,6-diaminopimelate in the cytosol. UDP-N-acetylmuramate:L-alanyl-gamma-D-glutamyl-meso-diaminopimelate ligase, encoded by WP_028304928.1.
- N-Acetyl-D-glucosamine(anhydrous)N-Acetylmuramyl-tripeptide [periplasm] + H+ [periplasm] => N-Acetyl-D-glucosamine(anhydrous)N-Acetylmuramyl-tripeptide [cytosol] + H+ [cytosol]. GlcNAc-anhMurNAc tripeptide transport in via proton symport (periplasm), encoded by WP_084632290.1.
- N-Acetyl-D-glucosamine(anhydrous)N-Acetylmuramyl-tripeptide + H2O => L-alanine-D-glutamate-meso-2,6-diaminoheptanedioate + N-Acetyl-D-glucosamine(anhydrous)N-Acetylmuramic acid in the cytosol. N-Acetyl-D-glucosamine(anhydrous)N-Acetylmuramyl-tripeptide amidase, encoded by WP_028304660.1.
- N-Acetyl-D-glucosamine(anhydrous)N-Acetylmuramyl-tripeptide + H2O => N-Acetyl-D-glucosamine + 1,6-anhydrous-N-Acetylmuramyl-tripeptide in the cytosol. N-Acetyl-D-glucosamine(anhydrous)N-Acetylmuramyl-tripeptide beta -1,4-N-acetylglucosaminidase, encoded by WP_036590358.1.
- 1,6-anhydrous-N-Acetylmuramyl-tripeptide + H2O => L-alanine-D-glutamate-meso-2,6-diaminoheptanedioate + 1,6-anhydrous-N-Acetylmuramate in the cytosol. Anhydrous-N-Acetylmuramyl-tripeptide amidase, encoded by WP_028304660.1.
- Two linked disacharide tripeptide murein units (uncrosslinked, middle of chain) => 2 N-Acetyl-D-glucosamine(anhydrous)N-Acetylmuramyl-tripeptide in the periplasm. Murein lytic transglycosylase (murein3p3p) (periplasm), encoded by WP_036590833.1 or WP_036591531.1 or WP_051206111.1 or WP_051206185.1 or WP_084632113.1 or WP_084632253.1.

Genes: WP_028304660.1, WP_084632036.1, WP_036590358.1, WP_084632290.1, WP_028302915.1, WP_028304916.1, WP_051205828.1, WP_051206149.1, WP_084632022.1, WP_084632064.1, WP_036590833.1, WP_036591531.1, WP_051206111.1, WP_051206185.1, WP_084632113.1, WP_084632253.1, WP_028304928.1

Subsystem: Murein Recycling